Organism: Saccharum spontaneum
Source: MapMan bin assignment (PLAZA 5.0)

Neutral (4):
Sspon.03G0047500-1D Sspon.03G0010990-1A Sspon.03G0010990-2D Sspon.03G0010990-1P

Alkaline (2):
Sspon.01G0056560-1C, Sspon.01G0056560-2D

Alkaline (4):
Sspon.03G0023780-2B, Sspon.03G0023780-3C, Sspon.03G0023780-1A, Sspon.03G0023780-4D

MapMan bin: Lipid metabolism > lipid degradation > sphingolipid degradation > ceramidase activities
Identifier: 5.7.5.2
Parent bin: Lipid metabolism > lipid degradation > sphingolipid degradation
Child terms with annotated genes: Lipid metabolism > lipid degradation > sphingolipid degradation > ceramidase activities > neutral ceramidase (NCER) (4); Lipid metabolism > lipid degradation > sphingolipid degradation > ceramidase activities > alkaline ceramidase (ACER) (2); Lipid metabolism > lipid degradation > sphingolipid degradation > ceramidase activities > alkaline ceramidase (TOD1) (4)
